One subsystem of EMBL GEMs Geodermatophilus telluris DSM 45421, a genome-scale metabolic model of Geodermatophilus telluris DSM 45421: 3 reactions and 6 genes.
The model file names no subsystems; reactions are grouped by the subsystem or pathway that their identifiers have in BiGG, VMH, KEGG or MetaCyc, so a group may be only a fragment of its pathway.

reaction | equation | compartment | EC | gene rule | PMID
Acetyl-CoA synthase (propionate) | ATP + CoA + Propionate (n-C3:0) => AMP + Propanoyl-CoA + Diphosphate | cytosol | 6.2.1.17 | WP_091363481.1 or WP_091363989.1 or WP_091364469.1 | -
Propionyl-CoA carboxylase | ATP + Bicarbonate + Propanoyl-CoA => ADP + H+ + (S)-Methylmalonyl-CoA + Phosphate | cytosol | 6.4.1.3 | WP_091366576.1 and WP_091368859.1 | -
(S)-Methylmalonate semialdehyde:NAD+ oxidoreductase (CoA-propanoylating) | CoA + NAD+ + (S)-Methylmalonate semialdehyde => CO2 + NADH + Propanoyl-CoA | cytosol | 1.2.1.27 | WP_091367660.1 | -

Subsystem: Propanoate metabolism